A KEGG organism pathway
Organism: Pseudomonas simiae PCL1751 (Prokaryotes > Bacteria > other Gammaproteobacteria > Pseudomonas)
The steps and any description are KEGG's general ones. This genome's genes are matched to them by orthology.

Reaction sequence 1 (genes listed for only part of it):
1) Acetyl-CoA => Pyruvate. Reaction R01196 or R10866. No gene is listed for this step.
2) Pyruvate => Phosphoenolpyruvate. ATP + Pyruvate + H2O <=> AMP + Phosphoenolpyruvate + Orthophosphate (R00199, EC 2.7.9.2). Catalysed by pyruvate, water dikinase: ppsA (PF1751_v1c41280).
3) Phosphoenolpyruvate => Oxaloacetate. Orthophosphate + Oxaloacetate <=> H2O + Phosphoenolpyruvate + CO2 (R00345, EC 4.1.1.31). Catalysed by phosphoenolpyruvate carboxylase: ppc (PF1751_v1c11870).
Alternative to steps 2-3: Pyruvate => Oxaloacetate. ATP + Pyruvate + HCO3- <=> ADP + Orthophosphate + Oxaloacetate (R00344, EC 6.4.1.1). Catalysed by pyruvate carboxylase subunit A: pycA (PF1751_v1c54840); pyruvate carboxylase subunit B: pycB (PF1751_v1c54830).
4) Oxaloacetate => (S)-Malate. Reaction R00342. No gene is listed for this step.
5) (S)-Malate <=> Fumarate. (S)-Malate <=> Fumarate + H2O (R01082, EC 4.2.1.2). Catalysed by fumarate hydratase, class I: fumA (PF1751_v1c44450); fumarate hydratase, class II: fumC (PF1751_v1c08410), PF1751_v1c21890, fumC (PF1751_v1c38120).
6) Fumarate <=> Succinate. Quinone + Succinate <=> Hydroquinone + Fumarate (R02164, EC 1.3.5.1). Catalysed by succinate dehydrogenase flavoprotein subunit: sdhA (PF1751_v1c17640); succinate dehydrogenase iron-sulfur subunit: sdhB (PF1751_v1c17650); succinate dehydrogenase cytochrome b subunit: sdhC (PF1751_v1c17620); succinate dehydrogenase membrane anchor subunit: sdhD (PF1751_v1c17630).
7) Succinate => Succinyl-CoA. ATP + Succinate + CoA <=> ADP + Orthophosphate + Succinyl-CoA (R00405, EC 6.2.1.5). Catalysed by succinyl-CoA synthetase alpha subunit: sucD (PF1751_v1c17700); succinyl-CoA synthetase beta subunit: sucC (PF1751_v1c17690).
8) Succinyl-CoA => 2-Oxoglutarate. Reaction R01197. No gene is listed for this step.
9) 2-Oxoglutarate => Isocitrate. Isocitrate + NADP+ <=> 2-Oxoglutarate + CO2 + NADPH + H+ (R00267, EC 1.1.1.42). Catalysed by isocitrate dehydrogenase: icd (PF1751_v1c32250), icd (PF1751_v1c32260).
10) Isocitrate => cis-Aconitate. Isocitrate <=> cis-Aconitate + H2O (R01900, EC 4.2.1.3). Catalysed by aconitate hydratase 2 / 2-methylisocitrate dehydratase: acnB (PF1751_v1c29180); aconitate hydratase A / 2-methylisocitrate dehydratase: acnA (PF1751_v1c15280).
11) cis-Aconitate => Citrate. Citrate <=> cis-Aconitate + H2O (R01325, EC 4.2.1.3). Catalysed by aconitate hydratase 2 / 2-methylisocitrate dehydratase: acnB; aconitate hydratase A / 2-methylisocitrate dehydratase: acnA.
12) Citrate => (3S)-Citryl-CoA. Reaction R01322. No gene is listed for this step.
13) (3S)-Citryl-CoA => Oxaloacetate + Acetyl-CoA. Reaction R00354. No gene is listed for this step.

Further reactions:
Acetyl-CoA => Malonyl-CoA. ATP + Acetyl-CoA + HCO3- <=> ADP + Orthophosphate + Malonyl-CoA (R00742, EC 6.4.1.2). Catalysed by acetyl-CoA carboxylase, biotin carboxylase subunit: accC (PF1751_v1c05790); acetyl-CoA carboxylase carboxyl transferase subunit alpha: PF1751_v1c12330; acetyl-CoA carboxylase carboxyl transferase subunit beta: accD (PF1751_v1c36930); acetyl-CoA carboxylase biotin carboxyl carrier protein: accB (PF1751_v1c05800).
(S)-Methylmalonyl-CoA => (R)-Methylmalonyl-CoA. (R)-Methylmalonyl-CoA <=> (S)-Methylmalonyl-CoA (R02765, EC 5.1.99.1). Catalysed by methylmalonyl-CoA/ethylmalonyl-CoA epimerase: PF1751_v1c37390.
Acetoacetyl-CoA => Acetyl-CoA. 2 Acetyl-CoA <=> CoA + Acetoacetyl-CoA (R00238, EC 2.3.1.9). Catalysed by acetyl-CoA C-acetyltransferase: PF1751_v1c06160, PF1751_v1c19750, PF1751_v1c27010, PF1751_v1c29560, PF1751_v1c41690.
10-Formyltetrahydrofolate => 5,10-Methenyltetrahydrofolate. 5,10-Methenyltetrahydrofolate + H2O <=> 10-Formyltetrahydrofolate + H+ (R01655, EC 3.5.4.9). Catalysed by methylenetetrahydrofolate dehydrogenase (NADP+) / methenyltetrahydrofolate cyclohydrolase: folD (PF1751_v1c33680).
5,10-Methenyltetrahydrofolate => 5,10-Methylenetetrahydrofolate. 5,10-Methylenetetrahydrofolate + NADP+ <=> 5,10-Methenyltetrahydrofolate + NADPH (R01220, EC 1.5.1.5). Catalysed by methylenetetrahydrofolate dehydrogenase (NADP+) / methenyltetrahydrofolate cyclohydrolase: folD.
5,10-Methylenetetrahydrofolate => 5-Methyltetrahydrofolate. 5-Methyltetrahydrofolate + NAD+ <=> 5,10-Methylenetetrahydrofolate + NADH + H+ (R07168, EC 1.5.1.54). Catalysed by methylenetetrahydrofolate reductase (NADH): metF (PF1751_v1c51430).
Acetyl-CoA <=> Acetyl phosphate. Acetyl-CoA + Orthophosphate <=> CoA + Acetyl phosphate (R00230, EC 2.3.1.8). Catalysed by phosphate acetyltransferase: pta (PF1751_v1c07320).
Acetate => Acetyl-CoA. ATP + Acetate + CoA <=> AMP + Diphosphate + Acetyl-CoA (R00235, EC 6.2.1.1). Catalysed by acetyl-CoA synthetase: PF1751_v1c20410, PF1751_v1c35610, acsA (PF1751_v1c42700), acsA (PF1751_v1c46950).

Name of this pathway: Carbon fixation pathways in prokaryotes - Pseudomonas simiae PCL1751
KEGG pathway pfw00720
Class: Metabolism > Energy metabolism
